Organism: Triticum turgidum
Source: MapMan bin assignment (PLAZA 5.0)

Genes assigned to this bin (3):
- TRITD1Av1G043470
- TRITD1Bv1G025160
- TRITD1Bv1G056570

MapMan bin: Cellular respiration > tricarboxylic acid cycle > 2-oxoglutarate dehydrogenase complex > dihydrolipoamide dehydrogenase component E3
Identifier: 2.3.4.3
Parent bin: Cellular respiration > tricarboxylic acid cycle > 2-oxoglutarate dehydrogenase complex
